Phenylalanine metabolism - Gavia stellata (red-throated loon)
KEGG pathway gste00360
Organism: Gavia stellata (red-throated loon) (Eukaryotes > Animals > Birds > other Neoaves)
Derived from the reference map by orthology, which does not show that the pathway is active here.
Only part of this genome's gene assignments is listed here.
Class: Metabolism > Amino acid metabolism

[Reactions]
* Phenylpyruvate <=> L-Phenylalanine. L-Phenylalanine + 2-Oxoglutarate <=> Phenylpyruvate + L-Glutamate (R00694, EC 2.6.1.1, 2.6.1.5). Catalysed by tyrosine aminotransferase: TAT (104263240); aspartate aminotransferase, cytoplasmic: GOT1 (104258146); aspartate aminotransferase, mitochondrial: GOT2 (104256835).
* Phenylpyruvate <=> 2-Hydroxy-3-phenylpropenoate (R01378, EC 5.3.2.1). Catalysed by phenylpyruvate tautomerase: MIF (104252913), 104263554.
* L-Phenylalanine => Phenylpyruvate. L-Phenylalanine + H2O + Oxygen <=> Phenylpyruvate + Ammonia + Hydrogen peroxide (R00689, EC 1.4.3.2). Catalysed by L-amino-acid oxidase: IL4I1 (104252210).
* L-Phenylalanine => Phenethylamine. L-Phenylalanine <=> Phenethylamine + CO2 (R00699, EC 4.1.1.28). Catalysed by aromatic-L-amino-acid/L-tryptophan decarboxylase: DDC (104263015).
* Phenethylamine <=> Phenylacetaldehyde. Phenethylamine + Oxygen + H2O <=> Phenylacetaldehyde + Ammonia + Hydrogen peroxide (R02613, EC 1.4.3.21, 1.4.3.4). Catalysed by monoamine oxidase: 104251027; primary-amine oxidase: 104260156.
* L-Phenylalanine => L-Tyrosine. Tetrahydrobiopterin + L-Phenylalanine + Oxygen <=> Dihydrobiopterin + L-Tyrosine + H2O (R01795, EC 1.14.16.1). Catalysed by phenylalanine-4-hydroxylase: PAH (104251287).
